Nutrient uptake > nitrogen assimilation > ammonium assimilation > glutamine synthetase activities
Spirodela polyrhiza, MapMan bin assignment (MapMan store resource 545)

Identifier: 25.1.4.1
Parent bin: Nutrient uptake > nitrogen assimilation > ammonium assimilation
Child terms with annotated genes: Nutrient uptake > nitrogen assimilation > ammonium assimilation > glutamine synthetase activities > cytosolic glutamine synthetase (GLN1) (1); Nutrient uptake > nitrogen assimilation > ammonium assimilation > glutamine synthetase activities > plastidial glutamine synthetase (GLN2) (1)

Nutrient uptake > nitrogen assimilation > ammonium assimilation > glutamine synthetase activities > cytosolic glutamine synthetase (GLN1) (1):
spipo15g0035800

Nutrient uptake > nitrogen assimilation > ammonium assimilation > glutamine synthetase activities > plastidial glutamine synthetase (GLN2) (1):
spipo3g0057500
